EMBL GEMs Corynebacterium testudinoris DSM 44614: Central Metabolism
Organism: Corynebacterium testudinoris DSM 44614
3 reactions and 7 genes.
The model file names no subsystems; reactions are grouped by the subsystem or pathway that their identifiers have in BiGG, VMH, KEGG or MetaCyc, so a group may be only a fragment of its pathway.

1. Isobutyryl-CoA mutase, EC 5.4.99.13
   Butanoyl-CoA <-> Isobutyryl-CoA  (cytosol)

2. 3-oxoacid CoA-transferase (Succinyl-CoA: acetoacetate), EC 2.8.3.5
   Acetoacetate + Succinyl-CoA -> Acetoacetyl-CoA + Succinate  (cytosol)
   Genes: WP_047252024.1 or (WP_047252024.1 and WP_047253599.1) or (WP_047252025.1 and WP_047254388.1)

3. Fumarate reductase / succinate dehydrogenase (irreversible) (periplasmic, membrane potential dissipating)
   Menaquinone 8 [cytosol] + Succinate [cytosol] + 2 H+ [periplasm] -> Fumarate [cytosol] + 2 H+ [cytosol] + Menaquinol 8 [cytosol]
   Genes: WP_047252221.1 and WP_047252222.1 and WP_047252223.1